Clusters of the STRING functional association network
Organism: Bradyrhizobium yuanmingense

Mixed, incl. PspA/IM30, and NfeD-like, C-terminal domain: SCB23261.1, SCB23547.1, SCB23554.1, SCB23562.1, SCB23566.1, SCB29837.1, SCB29847.1, SCB36894.1, SCB33682.1, SCB33688.1, SCB33695.1
NfeD-like, C-terminal domain, and Protease binding: SCB23261.1, SCB36894.1, SCB33682.1, SCB33688.1, SCB33695.1
Nucleotide excision repair, and Mismatch repair: ligA, SCB17335.1, dinB, mutS, uvrA, topA, uvrC, mutL, polA, SCB41647.1, uvrB, SCB44160.1, SCB45346.1, recA, SCB53584.1
Mixed, incl. DCC1-like thiol-disulfide oxidoreductase family, and DoxX-like family: SCB11326.1, SCB16934.1, SCB16939.1, SCB16946.1, SCB16953.1, SCB28865.1, SCB36286.1, SCB38765.1, SCB43315.1, SCB43319.1, SCB49935.1
Mixed, incl. DCC1-like thiol-disulfide oxidoreductase family, and ParB/Sulfiredoxin superfamily: SCB11326.1, SCB28865.1, SCB36286.1, SCB38765.1, SCB49935.1
DNA-directed DNA polymerase, and HRDC domain: SCB17335.1, topA, polA, SCB41647.1, recA
Mostly uncharacterized, incl. Transmembrane protein TqsA-like, and ABC transporter substrate binding protein: SCB19361.1, SCB19368.1, SCB34979.1, SCB34985.1, SCB34994.1, SCB33708.1, SCB33713.1, SCB33791.1, SCB33797.1, SCB33804.1, SCB33818.1, SCB33826.1, SCB33833.1, SCB33841.1, SCB38775.1, SCB38780.1, SCB38782.1, SCB48302.1, SCB48305.1, SCB53177.1, SCB53179.1
Mixed, incl. ABC transporter substrate binding protein, and Ion channel: SCB19361.1, SCB19368.1, SCB33708.1, SCB33713.1, SCB33791.1, SCB33797.1, SCB33804.1, SCB33818.1, SCB33826.1, SCB33833.1, SCB33841.1, SCB48302.1, SCB48305.1, SCB53177.1, SCB53179.1
Mixed, incl. Membrane fusion protein, biotin-lipoyl like domain, and ABC transporter substrate binding protein: SCB33791.1, SCB33797.1, SCB33804.1, SCB33818.1, SCB33826.1, SCB33833.1, SCB33841.1
Mixed, incl. Ethanolamine ammonia-lyase activity, and Methyltransferase, class B: eutC, SCB08270.1, SCB08279.1, SCB09664.1, SCB09667.1, SCB12634.1, SCB12643.1, SCB17433.1, SCB17440.1, SCB52112.1, SCB52114.1
Mixed, incl. Winged helix DNA-binding domain, and tRNA 3-end processing: SCB09664.1, SCB09667.1, SCB17433.1, SCB17440.1, SCB52112.1, SCB52114.1
Mixed, incl. Major facilitator superfamily, and 1,4-dihydroxy-2-naphthoyl-CoA thioesterase activity: SCB10608.1, SCB11371.1, SCB18828.1, SCB29477.1, SCB29484.1, SCB29503.1, SCB29511.1, SCB29863.1, SCB31835.1, SCB37672.1, SCB40874.1, SCB40881.1, SCB40887.1, SCB40894.1, SCB41285.1, SCB42370.1, SCB44206.1, SCB49280.1, SCB49285.1
Major facilitator superfamily, and 1,4-dihydroxy-2-naphthoyl-CoA thioesterase activity: SCB10608.1, SCB11371.1, SCB18828.1, SCB29477.1, SCB29484.1, SCB29503.1, SCB29511.1, SCB29863.1, SCB31835.1, SCB37672.1, SCB41285.1, SCB42370.1, SCB44206.1
Major facilitator superfamily: SCB10608.1, SCB11371.1, SCB31835.1, SCB37672.1, SCB41285.1, SCB42370.1, SCB44206.1
Mixed, incl. Transmembrane secretion effector, and PmbA/TldA metallopeptidase domain 1: SCB16846.1, SCB19883.1, tldD, mntH, SCB37304.1, SCB39643.1, SCB39174.1, SCB39179.1, SCB39184.1, SCB39190.1, SCB39194.1, SCB39197.1, SCB39202.1, SCB39210.1, SCB39214.1, SCB43556.1, SCB43560.1, SCB43564.1, SCB45156.1, SCB44916.1, SCB44922.1, SCB50498.1
Transmembrane secretion effector, and PmbA/TldA metallopeptidase domain 1: SCB16846.1, SCB19883.1, tldD, mntH, SCB37304.1, SCB39643.1, SCB45156.1, SCB44916.1, SCB44922.1, SCB50498.1
Transmembrane secretion effector, and NRAMP family: SCB16846.1, mntH, SCB37304.1, SCB45156.1, SCB50498.1
Mixed, incl. Protein of unknown function (DUF559), and Iron import into cell: SCB39174.1, SCB39179.1, SCB39184.1, SCB39190.1, SCB39194.1, SCB39197.1, SCB39202.1
DNA excision, and UvrD/REP helicase N-terminal domain: ligA, uvrA, uvrC, uvrB, SCB44160.1, SCB53584.1
Mixed, incl. Type II protein secretion system complex, and TadE-like: SCB39588.1, SCB39593.1, SCB39599.1, SCB39605.1, SCB38688.1, SCB45945.1, SCB45950.1, SCB45955.1, SCB48896.1, SCB48900.1, SCB48904.1, SCB48908.1, SCB48911.1, SCB48915.1, SCB48918.1, SCB48922.1, SCB48925.1, SCB48929.1, SCB48933.1, SCB48936.1, SCB48939.1, SCB48943.1, SCB50964.1, SCB50967.1, SCB51130.1, SCB51987.1, SCB52419.1, SCB52915.1, SCB52918.1, SCB52929.1, SCB53125.1, SCB53343.1, SCB53564.1, SCB53566.1, SCB53568.1
Mixed, incl. Type II protein secretion system complex, and TadE-like: SCB39588.1, SCB39593.1, SCB39599.1, SCB39605.1, SCB48896.1, SCB48900.1, SCB48904.1, SCB48908.1, SCB48911.1, SCB48915.1, SCB48918.1, SCB48922.1, SCB48925.1, SCB48929.1, SCB48933.1, SCB48936.1, SCB48939.1, SCB48943.1, SCB52915.1, SCB52918.1, SCB53564.1, SCB53566.1, SCB53568.1
Mixed, incl. TadE-like, and Type II protein secretion system complex: SCB39588.1, SCB39593.1, SCB39599.1, SCB39605.1, SCB48908.1, SCB48911.1, SCB48915.1, SCB48918.1, SCB48922.1, SCB48925.1, SCB48929.1, SCB48933.1, SCB48936.1, SCB48939.1, SCB48943.1, SCB53564.1, SCB53566.1, SCB53568.1
Mixed, incl. Type II secretion system (T2SS), protein F, and Bacterial type II and III secretion system protein: SCB48908.1, SCB48911.1, SCB48915.1, SCB48918.1, SCB48922.1, SCB48925.1, SCB48929.1, SCB48933.1, SCB48936.1, SCB48939.1, SCB53566.1, SCB53568.1
Mixed, incl. Type II secretion system (T2SS), protein F, and Pilus assembly: SCB48911.1, SCB48922.1, SCB48925.1, SCB48929.1, SCB48933.1, SCB48936.1, SCB48939.1
Mostly uncharacterized, incl. Integrase core domain, and DDE transposase sub-family: SCB38688.1, SCB45945.1, SCB45950.1, SCB45955.1, SCB50964.1, SCB50967.1, SCB51130.1, SCB51987.1, SCB52419.1, SCB52929.1, SCB53125.1, SCB53343.1
Mixed, incl. Integrase core domain, and DDE transposase sub-family: SCB50964.1, SCB50967.1, SCB51130.1, SCB51987.1, SCB52419.1
Mixed, incl. Isoprenylcysteine carboxyl methyltransferase (ICMT) family , and Sphingoid metabolic process: SCB44129.1, SCB44132.1, SCB44136.1, SCB44140.1, SCB44144.1, SCB44147.1, SCB44151.1, SCB44155.1, SCB49805.1, SCB49809.1, SCB49813.1
Mixed, incl. Sphingoid metabolic process, and Isoprenylcysteine carboxyl methyltransferase (ICMT) family: SCB44136.1, SCB44140.1, SCB44144.1, SCB44147.1, SCB44151.1, SCB44155.1
Mixed, incl. YjgF/YER057c/UK114 family, and Uncharacterized protein YjlB-like: SCB13575.1, opgG, SCB11916.1, SCB11922.1, SCB11928.1, SCB23155.1, SCB23163.1, SCB23172.1, SCB35403.1, SCB35432.1, SCB36464.1, SCB36470.1, SCB37706.1, SCB39992.1, SCB38832.1, SCB38836.1, SCB38843.1, SCB38856.1, SCB38861.1, SCB38868.1, SCB38881.1
Mostly uncharacterized, incl. Uncharacterized protein YjlB-like, and Aspartyl/glutamyl-tRNA amidotransferase subunit B-like: SCB13575.1, opgG, SCB35403.1, SCB35432.1, SCB38832.1, SCB38836.1, SCB38843.1, SCB38856.1, SCB38861.1, SCB38868.1, SCB38881.1
Mixed, incl. Aspartyl/glutamyl-tRNA amidotransferase subunit B-like, and Ether hydrolase activity: SCB38832.1, SCB38836.1, SCB38843.1, SCB38856.1, SCB38861.1, SCB38868.1
UmuC domain, and AAA domain: SCB08097.1, SCB08107.1, SCB11413.1, lexA, dinB-2
YjgF/YER057c/UK114 family, and L-2-amino-thiazoline-4-carboxylic acid hydrolase: SCB11916.1, SCB11922.1, SCB11928.1, SCB23155.1, SCB23163.1, SCB23172.1, SCB36464.1, SCB36470.1, SCB37706.1, SCB39992.1
YjgF/YER057c/UK114 family: SCB11916.1, SCB36464.1, SCB36470.1, SCB37706.1, SCB39992.1
Mostly uncharacterized, incl. Phosphoesterase MJ0912, and GNAT domain: SCB15553.1, SCB16322.1, SCB16376.1, SCB16382.1, SCB16393.1, thrB, SCB21470.1, SCB21478.1, SCB35288.1, SCB35294.1, SCB35299.1, SCB35305.1, SCB35311.1, SCB37323.1, SCB37328.1, SCB37333.1, SCB37342.1, SCB37347.1, SCB37351.1, SCB37355.1, SCB39321.1, SCB39870.1, SCB39875.1, SCB39880.1, SCB39885.1, SCB39891.1, SCB40010.1, SCB40014.1, SCB40020.1, SCB40024.1, SCB40162.1, SCB40167.1, SCB41811.1, SCB46046.1, SCB45176.1, SCB46981.1, SCB52793.1, SCB53063.1
Mostly uncharacterized, incl. Phosphoesterase MJ0912, and Phytanoyl-CoA dioxygenase-like: SCB15553.1, thrB, SCB21470.1, SCB21478.1, SCB35288.1, SCB35294.1, SCB35299.1, SCB35305.1, SCB35311.1, SCB37323.1, SCB37328.1, SCB37333.1, SCB37342.1, SCB37347.1, SCB37351.1, SCB37355.1, SCB39321.1, SCB40010.1, SCB40014.1, SCB40020.1, SCB40024.1, SCB41811.1, SCB46046.1, SCB45176.1, SCB46981.1, SCB52793.1
Mostly uncharacterized, incl. Luciferase family oxidoreductase, group 1, and Cation efflux family: SCB37323.1, SCB37328.1, SCB37333.1, SCB37342.1, SCB37347.1, SCB37351.1, SCB37355.1, SCB40010.1, SCB40014.1, SCB40020.1, SCB40024.1, SCB41811.1
Mixed, incl. Cation efflux family, and Peptidase S8/S53 domain superfamily: SCB37323.1, SCB37328.1, SCB37333.1, SCB37342.1, SCB37347.1, SCB37351.1, SCB37355.1
Mixed, incl. Luciferase family oxidoreductase, group 1, and ubiE/COQ5 methyltransferase family: SCB40010.1, SCB40014.1, SCB40020.1, SCB40024.1, SCB41811.1
Mostly uncharacterized, incl. Phytanoyl-CoA dioxygenase-like, and Homoserine kinase activity: thrB, SCB21470.1, SCB21478.1, SCB35288.1, SCB35294.1, SCB35299.1, SCB35305.1, SCB35311.1, SCB39321.1, SCB46981.1, SCB52793.1
